A0A8I6AIV4
Organism: Rattus norvegicus (translated from human by orthology)
Evidence: text mining, prediction, high-throughput screens or automatic expansion of pathway diagrams; not curated as such by hand
Identifier: A0A8I6AIV4

Text-mined or predicted regulation:
Transcription factors without a cited paper, each regulates transcription of A0A8I6AIV4: A0A8I5ZMQ8, Egr1, Tfap2c [PAZAR, DoRothEA confidence D]; E2f2, Myc [RegNetwork, TRED, DoRothEA confidence D]